A KEGG organism pathway
Organism: Thermogladius calderae (Prokaryotes > Archaea > Thermoproteota > Thermogladius)
Projected from a reference pathway through KEGG orthologs, so not all of it need apply to this organism.

[Reactions]
  Acetoacetyl-CoA => Acetyl-CoA. 2 Acetyl-CoA <=> CoA + Acetoacetyl-CoA (R00238, EC 2.3.1.9). Catalysed by acetyl-CoA C-acetyltransferase: TCELL_0934.
  Enzyme N6-(dihydrolipoyl)lysine => Enzyme N6-(lipoyl)lysine. Enzyme N6-(dihydrolipoyl)lysine + NAD+ <=> Enzyme N6-(lipoyl)lysine + NADH + H+ (R07618, EC 1.8.1.4). Catalysed by dihydrolipoyl dehydrogenase: TCELL_0806.

Name of this pathway: Lysine degradation - Thermogladius calderae
KEGG pathway thg00310
Class: Metabolism > Amino acid metabolism
